EMBL GEMs Gemella bergeriae ATCC 700627: Glycerophospholipid metabolism
Organism: Gemella bergeriae ATCC 700627
72 reactions and 7 genes.
The model file names no subsystems; reactions are grouped by the subsystem or pathway that their identifiers have in BiGG, VMH, KEGG or MetaCyc, so a group may be only a fragment of its pathway.

- 2-Acyl-sn-glycero-3-phosphoglycerol (n-C16:0) + ATP + Hexadecanoate (n-C16:0) -> AMP + Phosphatidylglycerol (dihexadecanoyl, n-C16:0) + Diphosphate in the cytosol. 2-acyl-glycerophospho-glycerol acyltransferase (n-C16:0), no gene assigned.
- Dodecanoyl-ACP (n-C12:0ACP) + H+ + Phosphate -> Acyl carrier protein + Dodecanoly-phosphate (n-C12:0) in the cytosol. Acyl-(acyl carrier protein):phosphate acyltransferase (C12:0), encoded by WP_052526607.1.
- Dodecanoly-phosphate (n-C12:0) + Glycerol 3-phosphate -> 1-dodecanoyl-sn-glycerol 3-phosphate + H+ + Phosphate in the cytosol. Acyl-phosphate:glycerol-3-phosphate acyltransferase (C12:0), encoded by WP_021752876.1 or WP_040460951.1.
- 1-dodecanoyl-sn-glycerol 3-phosphate + Dodecanoyl-ACP (n-C12:0ACP) -> Acyl carrier protein + 1,2-didodecanoyl-sn-glycerol 3-phosphate in the cytosol. 1-tetradecanoyl-sn-glycerol 3-phosphate O-acyltransferase (n-C12:0) (EC 2.3.1.51), encoded by WP_021752573.1.
- CTP + H+ + 1,2-didodecanoyl-sn-glycerol 3-phosphate -> CDP-1,2-didodecanoylglycerol + Diphosphate in the cytosol. CDP-diacylglycerol synthetase (n-C12:0) (EC 2.7.7.41), encoded by WP_040461159.1.
- CDP-1,2-didodecanoylglycerol + L-Serine -> CMP + H+ + Phosphatidylserine (didodecanoyl, n-C12:0) in the cytosol. Phosphatidylserine syntase (n-C12:0) (EC 2.7.8.8), encoded by WP_021753322.1.
- H+ + Phosphatidylserine (didodecanoyl, n-C12:0) -> CO2 + Phosphatidylethanolamine (didodecanoyl, n-C12:0) in the cytosol. Phosphatidylserine decarboxylase (n-C12:0) (EC 4.1.1.65), no gene assigned.
- H+ + Myristoyl-ACP (n-C14:0ACP) + Phosphate -> Acyl carrier protein + Tetradecanoyl-phosphate (n-C14:0) in the cytosol. Acyl-(acyl carrier protein):phosphate acyltransferase (C14:0), encoded by WP_052526607.1.
- Glycerol 3-phosphate + Tetradecanoyl-phosphate (n-C14:0) -> 1-tetradecanoyl-sn-glycerol 3-phosphate + H+ + Phosphate in the cytosol. Acyl-phosphate:glycerol-3-phosphate acyltransferase (C14:0), encoded by WP_021752876.1 or WP_040460951.1.
- 1-tetradecanoyl-sn-glycerol 3-phosphate + Myristoyl-ACP (n-C14:0ACP) -> Acyl carrier protein + 1,2-ditetradecanoyl-sn-glycerol 3-phosphate in the cytosol. 1-tetradecanoyl-sn-glycerol 3-phosphate O-acyltransferase (n-C14:0) (EC 2.3.1.51), encoded by WP_021752573.1.
- CTP + H+ + 1,2-ditetradecanoyl-sn-glycerol 3-phosphate -> CDP-1,2-ditetradecanoylglycerol + Diphosphate in the cytosol. CDP-diacylglycerol synthetase (n-C14:0) (EC 2.7.7.41), encoded by WP_040461159.1.
- CDP-1,2-ditetradecanoylglycerol + L-Serine -> CMP + H+ + Phosphatidylserine (ditetradecanoyl, n-C14:0) in the cytosol. Phosphatidylserine syntase (n-C14:0), encoded by WP_021753322.1.
- H+ + Phosphatidylserine (ditetradecanoyl, n-C14:0) -> CO2 + Phosphatidylethanolamine (ditetradecanoyl, n-C14:0) in the cytosol. Phosphatidylserine decarboxylase (n-C14:0), no gene assigned.
- H+ + Phosphate + Cis-tetradec-7-enoyl-[acyl-carrier protein] (n-C14:1) -> Acyl carrier protein + Tetradecanoyl-phosphate (n-C14:1) in the cytosol. Acyl-(acyl carrier protein):phosphate acyltransferase (C14:1), encoded by WP_052526607.1.
- H2O + Tetradecanoyl-phosphate (n-C14:1) -> 2 H+ + Phosphate + Tetradecenoate (n-C14:1) in the cytosol. Acylphosphatase (C14:1), no gene assigned.
- 2-Acyl-sn-glycero-3-phosphoethanolamine (n-C14:1) + ATP + Tetradecenoate (n-C14:1) -> AMP + Phosphatidylethanolamine (ditetradec-7-enoyl, n-C14:1) + Diphosphate in the cytosol. 2-acyl-glycerophospho-ethanolamine acyltransferase (n-C14:1), no gene assigned.
- H+ + Palmitoyl-ACP (n-C16:0ACP) + Phosphate -> Acyl carrier protein + Hexadecanoyl-phosphate (n-C16:0) in the cytosol. Acyl-(acyl carrier protein):phosphate acyltransferase (C16:0), encoded by WP_052526607.1.
- Glycerol 3-phosphate + Hexadecanoyl-phosphate (n-C16:0) -> 1-hexadecanoyl-sn-glycerol 3-phosphate + H+ + Phosphate in the cytosol. Acyl-phosphate:glycerol-3-phosphate acyltransferase (C16:0), encoded by WP_021752876.1 or WP_040460951.1.
- 1-hexadecanoyl-sn-glycerol 3-phosphate + Palmitoyl-ACP (n-C16:0ACP) -> Acyl carrier protein + 1,2-dihexadecanoyl-sn-glycerol 3-phosphate in the cytosol. 1-hexadecanoyl-sn-glycerol 3-phosphate O-acyltransferase (n-C16:0) (EC 2.3.1.51), encoded by WP_021752573.1.
- CTP + H+ + 1,2-dihexadecanoyl-sn-glycerol 3-phosphate -> CDP-1,2-dihexadecanoylglycerol + Diphosphate in the cytosol. CDP-diacylglycerol synthetase (n-C16:0) (EC 2.7.7.41), encoded by WP_040461159.1.
- CDP-1,2-dihexadecanoylglycerol + L-Serine -> CMP + H+ + Phosphatidylserine (dihexadecanoyl, n-C16:0) in the cytosol. Phosphatidylserine syntase (n-C16:0) (EC 2.7.8.8), encoded by WP_021753322.1.
- H+ + Phosphatidylserine (dihexadecanoyl, n-C16:0) -> CO2 + Phosphatidylethanolamine (dihexadecanoyl, n-C16:0) in the cytosol. Phosphatidylserine decarboxylase (n-C16:0) (EC 4.1.1.65), no gene assigned.
- H+ + Cis-hexadec-9-enoyl-[acyl-carrier protein] (n-C16:1) + Phosphate -> Acyl carrier protein + Hexadecanoyl-phosphate (n-C16:1) in the cytosol. Acyl-(acyl carrier protein):phosphate acyltransferase (C16:1), encoded by WP_052526607.1.
- Glycerol 3-phosphate + Hexadecanoyl-phosphate (n-C16:1) -> 1-hexadec-9-enoyl-sn-glycerol 3-phosphate + H+ + Phosphate in the cytosol. Acyl-phosphate:glycerol-3-phosphate acyltransferase (C16:1), encoded by WP_021752876.1 or WP_040460951.1.
- 1-hexadec-9-enoyl-sn-glycerol 3-phosphate + Cis-hexadec-9-enoyl-[acyl-carrier protein] (n-C16:1) -> Acyl carrier protein + 1,2-dihexadec-9-enoyl-sn-glycerol 3-phosphate in the cytosol. 1-hexadec-7-enoyl-sn-glycerol 3-phosphate O-acyltransferase (n-C16:1) (EC 2.3.1.51), encoded by WP_021752573.1.
- H+ + Octadecanoyl-ACP (n-C18:0ACP) + Phosphate -> Acyl carrier protein + Octadecanoyl-phosphate (n-C18:0) in the cytosol. Acyl-(acyl carrier protein):phosphate acyltransferase (C18:0), encoded by WP_052526607.1.
- Glycerol 3-phosphate + Octadecanoyl-phosphate (n-C18:0) -> 1-octadecanoyl-sn-glycerol 3-phosphate + H+ + Phosphate in the cytosol. Acyl-phosphate:glycerol-3-phosphate acyltransferase (C18:0), encoded by WP_021752876.1 or WP_040460951.1.
- 1-octadecanoyl-sn-glycerol 3-phosphate + Octadecanoyl-ACP (n-C18:0ACP) -> Acyl carrier protein + 1,2-dioctadecanoyl-sn-glycerol 3-phosphate in the cytosol. 1-octadecanoyl-sn-glycerol 3-phosphate O-acyltransferase (n-C18:0) (EC 2.3.1.51), encoded by WP_021752573.1.
- CTP + H+ + 1,2-dioctadecanoyl-sn-glycerol 3-phosphate -> CDP-1,2-dioctadecanoylglycerol + Diphosphate in the cytosol. CDP-diacylglycerol synthetase (n-C18:0) (EC 2.7.7.41), encoded by WP_040461159.1.
- CDP-1,2-dioctadecanoylglycerol + L-Serine -> CMP + H+ + Phosphatidylserine (dioctadecanoyl, n-C18:0) in the cytosol. Phosphatidylserine syntase (n-C18:0) (EC 2.7.8.8), encoded by WP_021753322.1.
- H+ + Phosphatidylserine (dioctadecanoyl, n-C18:0) -> CO2 + Phosphatidylethanolamine (dioctadecanoyl, n-C18:0) in the cytosol. Phosphatidylserine decarboxylase (n-C18:0) (EC 4.1.1.65), no gene assigned.
- H+ + Cis-octadec-11-enoyl-[acyl-carrier protein] (n-C18:1) + Phosphate -> Acyl carrier protein + Octadecanoyl-phosphate (n-C18:1) in the cytosol. Acyl-(acyl carrier protein):phosphate acyltransferase (C18:1), encoded by WP_052526607.1.
- Glycerol 3-phosphate + Octadecanoyl-phosphate (n-C18:1) -> 1-octadec-11-enoyl-sn-glycerol 3-phosphate + H+ + Phosphate in the cytosol. Acyl-phosphate:glycerol-3-phosphate acyltransferase (C18:1), encoded by WP_021752876.1 or WP_040460951.1.
- 1-octadec-11-enoyl-sn-glycerol 3-phosphate + Cis-octadec-11-enoyl-[acyl-carrier protein] (n-C18:1) -> Acyl carrier protein + 1,2-dioctadec-11-enoyl-sn-glycerol 3-phosphate in the cytosol. 1-octadec-7-enoyl-sn-glycerol 3-phosphate O-acyltransferase (n-C18:1) (EC 2.3.1.51), encoded by WP_021752573.1.
- CTP + H+ + 1,2-dioctadec-11-enoyl-sn-glycerol 3-phosphate -> CDP-1,2-dioctadec-11-enoylglycerol + Diphosphate in the cytosol. CDP-diacylglycerol synthetase (n-C18:1) (EC 2.7.7.41), encoded by WP_040461159.1.
- CDP-1,2-dioctadec-11-enoylglycerol + L-Serine -> CMP + H+ + Phosphatidylserine (dioctadec-11-enoyl, n-C18:1) in the cytosol. Phosphatidylserine syntase (n-C18:1) (EC 2.7.8.8), encoded by WP_021753322.1.
- H+ + Phosphatidylserine (dioctadec-11-enoyl, n-C18:1) -> CO2 + Phosphatidylethanolamine (dioctadec-11-enoyl, n-C18:1) in the cytosol. Phosphatidylserine decarboxylase (n-C18:1) (EC 4.1.1.65), no gene assigned.
- 2-dodecanoyl-sn-glycerol 3-phosphate + H2O -> Dodecanoate (n-C12:0) + Glycerol 3-phosphate + 2 H+ in the cytosol. Lysophospholipase L2 (2-acylglycerophosphotidate, n-C12:0) (EC 3.1.1.5), no gene assigned.
- Dodecanoyl-ACP (n-C12:0ACP) + Glycerol 3-phosphate -> 1-dodecanoyl-sn-glycerol 3-phosphate + Acyl carrier protein in the cytosol. Glycerol-3-phosphate acyltransferase (C12:0) (EC 2.3.1.15), encoded by WP_052526607.1.
- Glycerol 3-phosphate + Myristoyl-ACP (n-C14:0ACP) -> 1-tetradecanoyl-sn-glycerol 3-phosphate + Acyl carrier protein in the cytosol. Glycerol-3-phosphate acyltransferase (C14:0) (EC 2.3.1.15), encoded by WP_052526607.1.
- Glycerol 3-phosphate + Palmitoyl-ACP (n-C16:0ACP) -> 1-hexadecanoyl-sn-glycerol 3-phosphate + Acyl carrier protein in the cytosol. Glycerol-3-phosphate acyltransferase (C16:0) (EC 2.3.1.15), encoded by WP_052526607.1.
- Glycerol 3-phosphate + Cis-hexadec-9-enoyl-[acyl-carrier protein] (n-C16:1) -> 1-hexadec-9-enoyl-sn-glycerol 3-phosphate + Acyl carrier protein in the cytosol. Glycerol-3-phosphate acyltransferase (C16:1) (EC 2.3.1.15), encoded by WP_052526607.1.
- Glycerol 3-phosphate + Octadecanoyl-ACP (n-C18:0ACP) -> 1-octadecanoyl-sn-glycerol 3-phosphate + Acyl carrier protein in the cytosol. Glycerol-3-phosphate acyltransferase (C18:0) (EC 2.3.1.15), encoded by WP_052526607.1.
- Glycerol 3-phosphate + Cis-octadec-11-enoyl-[acyl-carrier protein] (n-C18:1) -> 1-octadec-11-enoyl-sn-glycerol 3-phosphate + Acyl carrier protein in the cytosol. Glycerol-3-phosphate acyltransferase (C18:1) (EC 2.3.1.15), encoded by WP_052526607.1.
- Glycerol 3-phosphate + NAD+ <-> Dihydroxyacetone phosphate + H+ + NADH in the cytosol. Glycerol-3-phosphate dehydrogenase (NAD) (EC 1.1.1.94), encoded by WP_021752617.1.
- Glycerol 3-phosphate + Menaquinone 7 -> Dihydroxyacetone phosphate + Menaquinol 7 in the cytosol. Glycerol 3 phosphate dehydrogenase  menaquinone 7, no gene assigned.
- 2-tetradecanoyl-sn-glycerol 3-phosphate + H2O -> Glycerol 3-phosphate + 2 H+ + Tetradecanoate (n-C14:0) in the cytosol. Lysophospholipase L2 (2-acylglycerophosphotidate, n-C14:0) (EC 3.1.1.5), no gene assigned.
- 2-Acyl-sn-glycero-3-phosphoglycerol (n-C14:0) + ATP + Tetradecanoate (n-C14:0) -> AMP + Phosphatidylglycerol (ditetradecanoyl, n-C14:0) + Diphosphate in the cytosol. 2-acyl-glycerophospho-glycerol acyltransferase (n-C14:0), no gene assigned.
- 2-hexadec-9-enoyl-sn-glycerol 3-phosphate + H2O -> Glycerol 3-phosphate + 2 H+ + Hexadecenoate (n-C16:1) in the cytosol. Lysophospholipase L2 (2-acylglycerophosphotidate, n-C16:1), no gene assigned.
- 2-octadecanoyl-sn-glycerol 3-phosphate + H2O -> Glycerol 3-phosphate + 2 H+ + Octadecanoate (n-C18:0) in the cytosol. Lysophospholipase L2 (2-acylglycerophosphotidate, n-C18:0) (EC 3.1.1.5), no gene assigned.
- 2-octadec-11-enoyl-sn-glycerol 3-phosphate + H2O -> Glycerol 3-phosphate + 2 H+ + Octadecenoate (n-C18:1) in the cytosol. Lysophospholipase L2 (2-acylglycerophosphotidate, n-C18:1), no gene assigned.
- H2O + 1,2-didodecanoyl-sn-glycerol 3-phosphate -> 2-dodecanoyl-sn-glycerol 3-phosphate + Dodecanoate (n-C12:0) in the periplasm. Phospholipase A1 (phosphatidate, n-C12:0) (periplasm) (EC 3.1.1.32), no gene assigned.
- H2O + 1,2-ditetradecanoyl-sn-glycerol 3-phosphate -> 2-tetradecanoyl-sn-glycerol 3-phosphate + Tetradecanoate (n-C14:0) in the periplasm. Phospholipase A1 (phosphatidate, n-C14:0) (periplasm) (EC 3.1.1.32), no gene assigned.
- H2O + 1,2-dihexadec-9-enoyl-sn-glycerol 3-phosphate -> 2-hexadec-9-enoyl-sn-glycerol 3-phosphate + Hexadecenoate (n-C16:1) in the periplasm. Phospholipase A1 (phosphatidate, n-C16:1) (periplasm), no gene assigned.
- H2O + 1,2-dioctadecanoyl-sn-glycerol 3-phosphate -> 2-octadecanoyl-sn-glycerol 3-phosphate + Octadecanoate (n-C18:0) in the periplasm. Phospholipase A1 (phosphatidate, n-C18:0) (periplasm) (EC 3.1.1.32), no gene assigned.
- H2O + 1,2-dioctadec-11-enoyl-sn-glycerol 3-phosphate -> 2-octadec-11-enoyl-sn-glycerol 3-phosphate + Octadecenoate (n-C18:1) in the periplasm. Phospholipase A1 (phosphatidate, n-C18:1) (periplasm), no gene assigned.
- H2O + Phosphatidylethanolamine (ditetradec-7-enoyl, n-C14:1) -> 2-Acyl-sn-glycero-3-phosphoethanolamine (n-C14:1) + H+ + Tetradecenoate (n-C14:1) in the periplasm. Phospholipase A1 (phosphatidylethanolamine, n-C14:1) (periplasm), no gene assigned.
- H2O + Phosphatidylglycerol (ditetradecanoyl, n-C14:0) -> 2-Acyl-sn-glycero-3-phosphoglycerol (n-C14:0) + H+ + Tetradecanoate (n-C14:0) in the periplasm. Phospholipase A1 (phosphatidylglycerol, n-C14:0) (periplasm), no gene assigned.
- H2O + Phosphatidylglycerol (dihexadecanoyl, n-C16:0) -> 2-Acyl-sn-glycero-3-phosphoglycerol (n-C16:0) + H+ + Hexadecanoate (n-C16:0) in the periplasm. Phospholipase A1 (phosphatidylglycerol, n-C16:0) (periplasm), no gene assigned.
- H2O + 1,2-dihexadecanoyl-sn-glycerol 3-phosphate -> 1-hexadecanoyl-sn-glycerol 3-phosphate + H+ + Hexadecanoate (n-C16:0) in the periplasm. Phospholipase A2 (phosphatidate, n-C16:0) (periplasm) (EC 3.1.1.4), no gene assigned.
- 1-hexadecanoyl-sn-glycerol 3-phosphate + H2O -> Glycerol 3-phosphate + H+ + Hexadecanoate (n-C16:0) in the periplasm. Lysophospholipase L1 (2-acylglycerophosphotidate, n-C16:0) (periplasm) (EC 3.1.1.5), no gene assigned.
- H2O + Phosphatidylethanolamine (didodecanoyl, n-C12:0) -> 1-Acyl-sn-glycero-3-phosphoethanolamine (n-C12:0) + Dodecanoate (n-C12:0) + H+ in the periplasm. Phospholipase A2 (phosphatidylethanolamine, n-C12:0) (periplasm), no gene assigned.
- 1-Acyl-sn-glycero-3-phosphoethanolamine (n-C12:0) + H2O -> Dodecanoate (n-C12:0) + Sn-Glycero-3-phosphoethanolamine + H+ in the periplasm. Lysophospholipase L1 (2-acylglycerophosphoethanolamine, n-C12:0) (periplasm), no gene assigned.
- H2O + Phosphatidylethanolamine (ditetradecanoyl, n-C14:0) -> 1-Acyl-sn-glycero-3-phosphoethanolamine (n-C14:0) + H+ + Tetradecanoate (n-C14:0) in the periplasm. Phospholipase A2 (phosphatidylethanolamine, n-C14:0) (periplasm), no gene assigned.
- 1-Acyl-sn-glycero-3-phosphoethanolamine (n-C14:0) + H2O -> Sn-Glycero-3-phosphoethanolamine + H+ + Tetradecanoate (n-C14:0) in the periplasm. Lysophospholipase L1 (2-acylglycerophosphoethanolamine, n-C14:0) (periplasm), no gene assigned.
- H2O + Phosphatidylethanolamine (dihexadecanoyl, n-C16:0) -> 1-Acyl-sn-glycero-3-phosphoethanolamine (n-C16:0) + H+ + Hexadecanoate (n-C16:0) in the periplasm. Phospholipase A2 (phosphatidylethanolamine, n-C16:0) (periplasm), no gene assigned.
- 1-Acyl-sn-glycero-3-phosphoethanolamine (n-C16:0) + H2O -> Sn-Glycero-3-phosphoethanolamine + H+ + Hexadecanoate (n-C16:0) in the periplasm. Lysophospholipase L1 (2-acylglycerophosphoethanolamine, n-C16:0) (periplasm), no gene assigned.
- H2O + Phosphatidylethanolamine (dioctadecanoyl, n-C18:0) -> 1-Acyl-sn-glycero-3-phosphoethanolamine (n-C18:0) + H+ + Octadecanoate (n-C18:0) in the periplasm. Phospholipase A2 (phosphatidylethanolamine, n-C18:0) (periplasm), no gene assigned.
- 1-Acyl-sn-glycero-3-phosphoethanolamine (n-C18:0) + H2O -> Sn-Glycero-3-phosphoethanolamine + H+ + Octadecanoate (n-C18:0) in the periplasm. Lysophospholipase L1 (2-acylglycerophosphoethanolamine, n-C18:0) (periplasm), no gene assigned.
- H2O + Phosphatidylethanolamine (dioctadec-11-enoyl, n-C18:1) -> 1-Acyl-sn-glycero-3-phosphoethanolamine (n-C18:1) + H+ + Octadecenoate (n-C18:1) in the periplasm. Phospholipase A2 (phosphatidylethanolamine, n-C18:1) (periplasm), no gene assigned.
- 1-Acyl-sn-glycero-3-phosphoethanolamine (n-C18:1) + H2O -> Sn-Glycero-3-phosphoethanolamine + H+ + Octadecenoate (n-C18:1) in the periplasm. Lysophospholipase L1 (2-acylglycerophosphoethanolamine, n-C18:1) (periplasm), no gene assigned.
- 5 H+ + 3 NADH + Sulfite -> 3 H2O + Hydrogen sulfide + 3 NAD+ in the cytosol. Sulfite reductase, no gene assigned.

Genes: WP_052526607.1, WP_021752573.1, WP_021752876.1, WP_040460951.1, WP_040461159.1, WP_021752617.1, WP_021753322.1